Starch biosynthesis in Rhodamnia argentea

Class: Glycan biosynthesis. Proteins placed by automatic annotation (unreviewed entries).

Member: glucose-1-phosphate adenylyltransferase (EC 2.7.7.27). Genes: LOC115735678 (A0A8B8NK93), LOC115738537 (A0A8B8NXP0), LOC115744865 (A0A8B8PPG7), LOC115752468 (A0A8B8QHD0), LOC115756246 (A0A8B8QZX0)
  alpha-D-glucose 1-phosphate + ATP + H(+) = ADP-alpha-D-glucose + diphosphate [RHEA:12120]
Member: starch synthase (EC 2.4.1.21). Genes: LOC115730787 (A0A8B8N4A6), LOC115730785 (A0A8B8N4F0), LOC115742873 (A0A8B8PFF7), LOC115753815 (A0A8B8QMU1), LOC115754256 (A0A8B8QRL3)
  [(1->4)-alpha-D-glucosyl](n) + ADP-alpha-D-glucose = [(1->4)-alpha-D-glucosyl](n+1) + ADP + H(+) [RHEA:18189]
Other members. Genes: LOC115736977 (A0A8B8NRG4), LOC115738642 (A0A8B8NY41), LOC115742295 (A0A8B8PCG0), LOC115742277 (A0A8B8PE49), LOC115748047 (A0A8B8PZN8)
